Organism: Physcomitrium patens
Source: MapMan bin assignment (PLAZA 5.0)

Genes assigned to this bin (2):
- Pp3s32_30
- LOC112282076 (glutathione hydrolase 2)

MapMan bin: Protein homeostasis > proteolysis > threonine-type peptidase activities > T3-class gamma-glutamyl transpeptidase (GGT)
Identifier: 19.4.4.1
Parent bin: Protein homeostasis > proteolysis > threonine-type peptidase activities
